Amino sugar and nucleotide sugar metabolism - Kolteria novifilia
KEGG pathway knv00520
Organism: Kolteria novifilia (Prokaryotes > Bacteria > Planctomycetota > Kolteria)
Derived from the reference map by orthology, which does not show that the pathway is active here.
Only part of this genome's gene assignments is listed here.
Class: Metabolism > Glycan biosynthesis and metabolism

## GDP-Man biosynthesis, Fru-6P => GDP-Man (module M01000, complete in this genome)
Step 1: D-Fructose 6-phosphate <=> D-Mannose 6-phosphate. D-Mannose 6-phosphate <=> D-Fructose 6-phosphate (R00772, EC 5.3.1.8). Catalysed by mannose-6-phosphate isomerase: gmuF (Pan216_46540).
Step 2: D-Mannose 6-phosphate <=> D-Mannose 1-phosphate (R01818, EC 5.4.2.8). Catalysed by phosphomannomutase: algC (Pan216_46660), glmM (Pan216_53040).
Step 3: D-Mannose 1-phosphate <=> GDP-mannose. GTP + D-Mannose 1-phosphate <=> Diphosphate + GDP-mannose (R00885, EC 2.7.7.13). Catalysed by mannose-1-phosphate guanylyltransferase: manC (Pan216_57650).

## UDP-GlcA/GalA biosynthesis, UDP-Glc => UDP-GlcA => UDP-GalA (module M00999, complete in this genome)
Step 1: UDP-glucose => UDP-glucuronate. UDP-glucose + H2O + 2 NAD+ <=> UDP-glucuronate + 2 NADH + 2 H+ (R00286, EC 1.1.1.22). Catalysed by UDPglucose 6-dehydrogenase: tuaD (Pan216_42450).
Step 2: UDP-glucuronate <=> UDP-D-galacturonate (R01385, EC 5.1.3.6). Catalysed by UDP-glucuronate 4-epimerase: rffG_1 (Pan216_45110).

## UDP-MurNAc biosynthesis, Fru-6P => UDP-MurNAc (module M00995, partly present)
Step 1: D-Fructose 6-phosphate => D-Glucosamine 6-phosphate. L-Glutamine + D-Fructose 6-phosphate <=> L-Glutamate + D-Glucosamine 6-phosphate (R00768, EC 2.6.1.16). Catalysed by glutamine---fructose-6-phosphate transaminase (isomerizing): glmS (Pan216_23680).
Step 2: D-Glucosamine 6-phosphate <=> alpha-D-Glucosamine 1-phosphate. Reaction R02060.
Step 3: alpha-D-Glucosamine 1-phosphate => N-Acetyl-alpha-D-glucosamine 1-phosphate. Acetyl-CoA + alpha-D-Glucosamine 1-phosphate <=> CoA + N-Acetyl-alpha-D-glucosamine 1-phosphate (R05332, EC 2.3.1.157). Catalysed by bifunctional UDP-N-acetylglucosamine pyrophosphorylase / glucosamine-1-phosphate N-acetyltransferase: glmU (Pan216_20120).
Step 4: N-Acetyl-alpha-D-glucosamine 1-phosphate => UDP-N-acetyl-alpha-D-glucosamine. UTP + N-Acetyl-alpha-D-glucosamine 1-phosphate <=> Diphosphate + UDP-N-acetyl-alpha-D-glucosamine (R00416, EC 2.7.7.23). Catalysed by bifunctional UDP-N-acetylglucosamine pyrophosphorylase / glucosamine-1-phosphate N-acetyltransferase: glmU.
Step 5: UDP-N-acetyl-alpha-D-glucosamine => UDP-N-acetyl-3-(1-carboxyvinyl)-D-glucosamine. Phosphoenolpyruvate + UDP-N-acetyl-alpha-D-glucosamine <=> UDP-N-acetyl-3-(1-carboxyvinyl)-D-glucosamine + Orthophosphate (R00660, EC 2.5.1.7). Catalysed by UDP-N-acetylglucosamine 1-carboxyvinyltransferase: murA (Pan216_48580).
Step 6: UDP-N-acetyl-3-(1-carboxyvinyl)-D-glucosamine => UDP-N-acetylmuramate. UDP-N-acetylmuramate + NAD+ <=> UDP-N-acetyl-3-(1-carboxyvinyl)-D-glucosamine + NADH + H+ (R03191, EC 1.3.1.98). Catalysed by UDP-N-acetylmuramate dehydrogenase: murB_2 (Pan216_23080), murB_1 (Pan216_48590). Alternatively: UDP-N-acetylmuramate + NADP+ <=> UDP-N-acetyl-3-(1-carboxyvinyl)-D-glucosamine + NADPH + H+ (R03192, EC 1.3.1.98). Catalysed by UDP-N-acetylmuramate dehydrogenase: murB_2, murB_1.

## UDP-MurNAc biosynthesis, anhMurNAc => UDP-MurNAc (module M00996, partly present)
Step 1: 1,6-Anhydro-N-acetyl-beta-muramate => N-Acetylmuramic acid 6-phosphate. ATP + 1,6-Anhydro-N-acetyl-beta-muramate + H2O <=> ADP + N-Acetylmuramic acid 6-phosphate (R12755, EC 2.7.1.170). Catalysed by anhydro-N-acetylmuramic acid kinase: anmK (Pan216_52650).
Step 2: N-Acetylmuramic acid 6-phosphate => N-Acetylmuramate. N-Acetylmuramic acid 6-phosphate + H2O <=> N-Acetylmuramate + Orthophosphate (R11785, EC 3.1.3.105). Catalysed by N-acetyl-D-muramate 6-phosphate phosphatase: cbbZC (Pan216_47380).
Step 3: N-Acetylmuramate => N-Acetylmuramic acid alpha-1-phosphate. Reaction R11024.
Step 4: N-Acetylmuramic acid alpha-1-phosphate => UDP-N-acetylmuramate. Reaction R11025.

## Further reactions
  alpha-D-Glucose => alpha-D-Glucose 6-phosphate. ATP + alpha-D-Glucose <=> ADP + alpha-D-Glucose 6-phosphate (R01786, EC 2.7.1.2). Catalysed by glucokinase: glcK_1 (Pan216_19440).
  alpha-D-Glucose => alpha-D-Glucose 6-phosphate. Polyphosphate + alpha-D-Glucose <=> Polyphosphate + alpha-D-Glucose 6-phosphate (R02189, EC 2.7.1.63). Catalysed by polyphosphate glucokinase: ppgK (Pan216_28080).
  UDP-glucuronate => UDP-D-xylose. UDP-glucuronate <=> UDP-D-xylose + CO2 (R01384, EC 4.1.1.35). Catalysed by UDP-glucuronate decarboxylase: Pan216_37780.
  UDP-glucose <=> UDP-alpha-D-galactose (R00291, EC 5.1.3.2). Catalysed by UDP-glucose 4-epimerase: galE_2 (Pan216_52790).
  N-Acetyl-D-glucosamine 6-phosphate => D-Glucosamine 6-phosphate. N-Acetyl-D-glucosamine 6-phosphate + H2O <=> D-Glucosamine 6-phosphate + Acetate (R02059, EC 3.5.1.25). Catalysed by N-acetylglucosamine-6-phosphate deacetylase: nagA_1 (Pan216_26490), nagA_2 (Pan216_30860).
  alpha-D-Glucose 6-phosphate <=> beta-D-Fructose 6-phosphate (R02740, EC 5.3.1.9). Catalysed by glucose-6-phosphate isomerase: pgi (Pan216_05290).
  alpha-D-Glucose 6-phosphate <=> D-Fructose 6-phosphate (R13199, EC 5.3.1.9). Catalysed by glucose-6-phosphate isomerase: pgi.
  D-Glucose 1-phosphate <=> ADP-glucose. ATP + D-Glucose 1-phosphate <=> Diphosphate + ADP-glucose (R00948, EC 2.7.7.27). Catalysed by glucose-1-phosphate adenylyltransferase: glgC_1 (Pan216_37610), glgC_2 (Pan216_46720).
  D-Fructose => D-Fructose 6-phosphate. ATP + D-Fructose <=> ADP + D-Fructose 6-phosphate (R00760, EC 2.7.1.4). Catalysed by fructokinase: ydjH_2 (Pan216_26650).

## Modules complete in this genome
  UDP-GlcA/GalA biosynthesis, UDP-Glc => UDP-GlcA => UDP-GalA (M00999)
  GDP-Man biosynthesis, Fru-6P => GDP-Man (M01000)
